Organism: Solanum tuberosum
Source: MapMan bin assignment (Mercator4 v7, UniTato)

Genes assigned to this bin (3):
- Soltu.DM.03G035140
- Soltu.DM.10G027740
- Soltu.DM.12G010340

MapMan bin: 15 > 5 > 9 > 2
Identifier: 15.5.9.2
Parent bin: RNA processing > tRNA modification > tRNA ribonuclease activities
